Coenzyme A biosynthesis in Clostridium fessum

Class: Cofactor biosynthesis. Proteins placed by automatic annotation (unreviewed entries).

Sub-pathway: CoA from (R)-pantothenate
Step 1 of 5: pantothenate kinase (EC 2.7.1.33). Genes: coaX (C7U56_13860, A0A2T3FL05), coaX (C7U56_00435, A0A2T3FT77)
  (R)-pantothenate + ATP = (R)-4'-phosphopantothenate + ADP + H(+) [RHEA:16373]
Step 3 of 5: phosphopantothenoylcysteine decarboxylase (EC 4.1.1.36); phosphopantothenate--cysteine ligase (CTP) (EC 6.3.2.5). Genes: coaBC (C7U56_13870, A0A2T3FKZ1)
  N-[(R)-4-phosphopantothenoyl]-L-cysteine + H(+) = (R)-4'-phosphopantetheine + CO2 [RHEA:16793]
  (R)-4'-phosphopantothenate + L-cysteine + CTP = N-[(R)-4-phosphopantothenoyl]-L-cysteine + CMP + diphosphate + H(+) [RHEA:19397]
Step 4 of 5: pantetheine-phosphate adenylyltransferase (EC 2.7.7.3). Genes: coaD (C7U56_01845, A0A2T3FTW2)
  (R)-4'-phosphopantetheine + ATP + H(+) = 3'-dephospho-CoA + diphosphate [RHEA:19801]
Step 5 of 5: dephospho-CoA kinase (EC 2.7.1.24). Genes: coaE (C7U56_00520, A0A2T3FVI4)
  3'-dephospho-CoA + ATP = ADP + CoA + H(+) [RHEA:18245]
